S-adenosyl-L-methionine biosynthesis in Bifidobacterium olomucense

Class: Amino-acid biosynthesis. Proteins placed by automatic annotation (unreviewed entries).

Sub-pathway: S-adenosyl-L-methionine from L-methionine
Step 1 of 1: methionine adenosyltransferase (EC 2.5.1.6). Genes: metK (G1C97_0331, A0A7Y0HWK5)
  L-methionine + ATP + H2O = S-adenosyl-L-methionine + phosphate + diphosphate [RHEA:21080]
